Pathway: Integrin signaling - Komagataella phaffii
KEGG pathway ppa04518
Organism: Komagataella phaffii (Eukaryotes > Fungi > Ascomycetes > Pichiomycetes)
Genes are placed on KEGG's reference pathway by orthology. The organism may not use every step.

## Genes
  PAS_chr1-3_0113: Small rho-like GTPase, essential for establishment and maintenance of cell polarity [K04392]
  PAS_chr2-1_0112: Small rho-like GTPase, essential for establishment and maintenance of cell polarity [K04393]
  PAS_chr1-4_0368: Protein kinase required for signal transduction during entry into meiosis [K03083; EC 2.7.11.26]
  PAS_chr2-1_0557: PIK-related protein kinase and rapamycin target [K07203; EC 2.7.11.1]
